Organism: Velazquezella soli. Proteins placed by automatic annotation (unreviewed entries).

Member: UDP-glucose 4-epimerase (EC 5.1.3.2). Genes: F4695_000673 (A0A7X0JHQ6), F4695_001138 (A0A7X0JJH8)
  UDP-alpha-D-glucose = UDP-alpha-D-galactose [RHEA:22168]

Pathway: galactose metabolism (carbohydrate metabolism) in Velazquezella soli.
